Organism: Oropetium thomaeum
Source: MapMan bin assignment (PLAZA 5.0)

Genes assigned to this bin (8):
Ot_Chr10_g24984, Ot_Chr10_gn30071, Ot_Chr1_g18936, Ot_Chr1_g24640, Ot_Chr3_g10053, Ot_Chr3_g18665, Ot_Chr6_g25674, Ot_Un1_g16461

MapMan bin: Enzyme classification > EC_2 transferases > EC_2.5 transferase transferring alkyl or aryl group, other than methyl group
Identifier: 50.2.5
Parent bin: Enzyme classification > EC_2 transferases
